Riboflavin metabolism in Cytophaga aurantiaca DSM 3654
Subsystem of EMBL GEMs Cytophaga aurantiaca DSM 3654, a genome-scale metabolic model of Cytophaga aurantiaca DSM 3654. It holds 3 reactions and 3 genes.
The model file names no subsystems; reactions are grouped by the subsystem or pathway that their identifiers have in BiGG, VMH, KEGG or MetaCyc, so a group may be only a fragment of its pathway.

1. ACP1 FMN (ACP1_FMN), EC 3.1.3.2
   FMN + H2O => Phosphate + Riboflavin  (cytosol)
   Genes: WP_026209674.1

2. GTP cyclohydrolase II (GTPCII)
   GTP + 3 H2O => Formate + 2 H+ + Diphosphate + 2 5 Diamino 6 hydroxy 4 5 phosphoribosylamino pyrimidine  (cytosol)
   Genes: WP_018342990.1

3. Diaminohydroxyphosphoribosylaminopyrimidine deaminase (DHPPDA)
   H+ + H2O + 2 5 Diamino 6 hydroxy 4 5 phosphoribosylamino pyrimidine => 5-Amino-6-(5'-phosphoribosylamino)uracil + Ammonium  (cytosol)
   Genes: WP_018343137.1

Genes: WP_026209674.1, WP_018343137.1, WP_018342990.1